Organism: Paenibacillus hemerocallicola. Proteins placed by automatic annotation (unreviewed entries).

Sub-pathway: D-xylulose 5-phosphate from L-arabinose (bacterial route)
Step 2 of 3: ribulokinase (EC 2.7.1.16). Genes: araB (FE784_15545, A0A5C4T8S9)
  D-ribulose + ATP = D-ribulose 5-phosphate + ADP + H(+) [RHEA:17601]
  L-ribulose + ATP = L-ribulose 5-phosphate + ADP + H(+) [RHEA:22072]

Pathway: L-arabinose degradation via L-ribulose (carbohydrate degradation) in Paenibacillus hemerocallicola.
